Protoporphyrin-IX biosynthesis in Streptomyces griseoluteus

Class: Porphyrin-containing compound metabolism. Proteins placed by automatic annotation (unreviewed entries).

Sub-pathway: 5-aminolevulinate from L-glutamyl-tRNA(Glu)
Step 1 of 2: glutamyl-tRNA reductase (EC 1.2.1.70). Genes: hemA (E5082_00085, A0A4Z1DPT3)
  (S)-4-amino-5-oxopentanoate + tRNA(Glu) + NADP(+) = L-glutamyl-tRNA(Glu) + NADPH + H(+) [RHEA:12344]
Step 2 of 2: glutamate-1-semialdehyde 2,1-aminomutase (EC 5.4.3.8). Genes: hemL (E5082_00240, A0A4Z1DND9)
  (S)-4-amino-5-oxopentanoate = 5-aminolevulinate [RHEA:14265]

Sub-pathway: coproporphyrinogen-III from 5-aminolevulinate
Step 1 of 4: porphobilinogen synthase (EC 4.2.1.24). Genes: hemB (E5082_00140, A0A4Z1DPU4)
  2 5-aminolevulinate = porphobilinogen + 2 H2O + H(+) [RHEA:24064]
Step 4 of 4: uroporphyrinogen decarboxylase (EC 4.1.1.37). Genes: hemE (E5082_18480, A0A4Z1DJ43)
  uroporphyrinogen III + 4 H(+) = coproporphyrinogen III + 4 CO2 [RHEA:19865]
